IMP biosynthesis via de novo pathway in Frateuria aurantia DSM 6220

Class: Purine metabolism. Proteins placed by automatic annotation (unreviewed entries).

Sub-pathway: IMP from 5-formamido-1-(5-phospho-D-ribosyl)imidazole-4-carboxamide
Step 1 of 1: IMP cyclohydrolase (EC 3.5.4.10); phosphoribosylaminoimidazolecarboxamide formyltransferase (EC 2.1.2.3). Genes: purH (Fraau_2942, H8L217)
  IMP + H2O = 5-formamido-1-(5-phospho-D-ribosyl)imidazole-4-carboxamide [RHEA:18445]
  (6R)-10-formyltetrahydrofolate + 5-amino-1-(5-phospho-beta-D-ribosyl)imidazole-4-carboxamide = 5-formamido-1-(5-phospho-D-ribosyl)imidazole-4-carboxamide + (6S)-5,6,7,8-tetrahydrofolate [RHEA:22192]

Sub-pathway: N(1)-(5-phospho-D-ribosyl)glycinamide from 5-phospho-alpha-D-ribose 1-diphosphate
Step 1 of 2: amidophosphoribosyltransferase (EC 2.4.2.14). Genes: purF (Fraau_2169, H8L475)
  5-phospho-beta-D-ribosylamine + L-glutamate + diphosphate = 5-phospho-alpha-D-ribose 1-diphosphate + L-glutamine + H2O [RHEA:14905]
Step 2 of 2: phosphoribosylamine--glycine ligase (EC 6.3.4.13). Genes: purD (Fraau_3073, H8L3N1)
  5-phospho-beta-D-ribosylamine + glycine + ATP = N(1)-(5-phospho-beta-D-ribosyl)glycinamide + ADP + phosphate + H(+) [RHEA:17453]

Sub-pathway: N(2)-formyl-N(1)-(5-phospho-D-ribosyl)glycinamide from N(1)-(5-phospho-D-ribosyl)glycinamide (10-formyl THF route)
Step 1 of 1: phosphoribosylglycinamide formyltransferase 1 (EC 2.1.2.2). Genes: purN (Fraau_0930, H8L1N9)
  N(1)-(5-phospho-beta-D-ribosyl)glycinamide + (6R)-10-formyltetrahydrofolate = N(2)-formyl-N(1)-(5-phospho-beta-D-ribosyl)glycinamide + (6S)-5,6,7,8-tetrahydrofolate + H(+) [RHEA:15053]

Sub-pathway: N(2)-formyl-N(1)-(5-phospho-D-ribosyl)glycinamide from N(1)-(5-phospho-D-ribosyl)glycinamide (formate route)
Step 1 of 1: phosphoribosylglycinamide formyltransferase 2 (EC 6.3.1.21). Genes: purT (Fraau_0815, H8L005)
  N(1)-(5-phospho-beta-D-ribosyl)glycinamide + formate + ATP = N(2)-formyl-N(1)-(5-phospho-beta-D-ribosyl)glycinamide + ADP + phosphate + H(+) [RHEA:24829]

Sub-pathway: 5-amino-1-(5-phospho-D-ribosyl)imidazole from N(2)-formyl-N(1)-(5-phospho-D-ribosyl)glycinamide
Step 1 of 2: phosphoribosylformylglycinamidine synthase (EC 6.3.5.3). Genes: purL (Fraau_2401, H8L623)
  N(2)-formyl-N(1)-(5-phospho-beta-D-ribosyl)glycinamide + L-glutamine + ATP + H2O = 2-formamido-N(1)-(5-O-phospho-beta-D-ribosyl)acetamidine + L-glutamate + ADP + phosphate + H(+) [RHEA:17129]
Step 2 of 2: phosphoribosylformylglycinamidine cyclo-ligase (EC 6.3.3.1). Genes: purM (Fraau_0931, H8L1P0)
  2-formamido-N(1)-(5-O-phospho-beta-D-ribosyl)acetamidine + ATP = 5-amino-1-(5-phospho-beta-D-ribosyl)imidazole + ADP + phosphate + H(+) [RHEA:23032]

Sub-pathway: 5-amino-1-(5-phospho-D-ribosyl)imidazole-4-carboxylate from 5-amino-1-(5-phospho-D-ribosyl)imidazole (N5-CAIR route)
Step 1 of 2: 5-(carboxyamino)imidazole ribonucleotide synthase (EC 6.3.4.18). Genes: purK (Fraau_2235, H8L4Q6)
  5-amino-1-(5-phospho-beta-D-ribosyl)imidazole + hydrogencarbonate + ATP = 5-carboxyamino-1-(5-phospho-D-ribosyl)imidazole + ADP + phosphate + 2 H(+) [RHEA:19317]
Step 2 of 2: 5-(carboxyamino)imidazole ribonucleotide mutase (EC 5.4.99.18). Genes: purE (Fraau_2236, H8L4Q7)
  5-carboxyamino-1-(5-phospho-D-ribosyl)imidazole + H(+) = 5-amino-1-(5-phospho-D-ribosyl)imidazole-4-carboxylate [RHEA:13193]

Sub-pathway: 5-amino-1-(5-phospho-D-ribosyl)imidazole-4-carboxamide from 5-amino-1-(5-phospho-D-ribosyl)imidazole-4-carboxylate
Step 1 of 2: phosphoribosylaminoimidazolesuccinocarboxamide synthase (EC 6.3.2.6). Genes: purC (Fraau_2673, H8KYY6)
  5-amino-1-(5-phospho-D-ribosyl)imidazole-4-carboxylate + L-aspartate + ATP = (2S)-2-[5-amino-1-(5-phospho-beta-D-ribosyl)imidazole-4-carboxamido]succinate + ADP + phosphate + 2 H(+) [RHEA:22628]
Step 2 of 2: adenylosuccinate lyase (EC 4.3.2.2). Genes: Fraau_1680 (H8KY97)
  (2S)-2-[5-amino-1-(5-phospho-beta-D-ribosyl)imidazole-4-carboxamido]succinate = 5-amino-1-(5-phospho-beta-D-ribosyl)imidazole-4-carboxamide + fumarate [RHEA:23920]
  N(6)-(1,2-dicarboxyethyl)-AMP = fumarate + AMP [RHEA:16853]

Sub-pathway: formate from 10-formyl-5,6,7,8-tetrahydrofolate
Step 1 of 1: formyltetrahydrofolate deformylase (EC 3.5.1.10). Genes: purU (Fraau_2162, H8L468)
  (6R)-10-formyltetrahydrofolate + H2O = (6S)-5,6,7,8-tetrahydrofolate + formate + H(+) [RHEA:19833]
